A KEGG organism pathway
Organism: Palleronia sp. LCG004 (Prokaryotes > Bacteria > Alphaproteobacteria > Palleronia)
The steps and any description are KEGG's general ones. This genome's genes are matched to them by orthology.

Reactions
  L-Aspartate => 4-Phospho-L-aspartate. ATP + L-Aspartate <=> ADP + 4-Phospho-L-aspartate (R00480, EC 2.7.2.4). Catalysed by aspartate kinase: RVY76_06040.
  Sulfate => Adenylyl sulfate. ATP + Sulfate <=> Diphosphate + Adenylyl sulfate (R00529, EC 2.7.7.4). Catalysed by sulfate adenylyltransferase: RVY76_11355.
  Pyruvate + L-Aspartate 4-semialdehyde => (2S,4S)-4-Hydroxy-2,3,4,5-tetrahydrodipicolinate. L-Aspartate 4-semialdehyde + Pyruvate <=> (2S,4S)-4-Hydroxy-2,3,4,5-tetrahydrodipicolinate + H2O (R10147, EC 4.3.3.7). Catalysed by 4-hydroxy-tetrahydrodipicolinate synthase: RVY76_05695, dapA (RVY76_13465).
  (2S,4S)-4-Hydroxy-2,3,4,5-tetrahydrodipicolinate => 2,3,4,5-Tetrahydrodipicolinate. 2,3,4,5-Tetrahydrodipicolinate + NAD+ + H2O <=> (2S,4S)-4-Hydroxy-2,3,4,5-tetrahydrodipicolinate + NADH + H+ (R04198, EC 1.17.1.8). Catalysed by 4-hydroxy-tetrahydrodipicolinate reductase: dapB (RVY76_10345).
  (2S,4S)-4-Hydroxy-2,3,4,5-tetrahydrodipicolinate => 2,3,4,5-Tetrahydrodipicolinate. 2,3,4,5-Tetrahydrodipicolinate + NADP+ + H2O <=> (2S,4S)-4-Hydroxy-2,3,4,5-tetrahydrodipicolinate + NADPH + H+ (R04199, EC 1.17.1.8). Catalysed by 4-hydroxy-tetrahydrodipicolinate reductase: dapB.

Other genes on the map
  RVY76_10980: aspartate-semialdehyde dehydrogenase [K00133; EC 1.2.1.11]

The pathway described above: Monobactam biosynthesis - Palleronia sp. LCG004
KEGG pathway plcg00261
Class: Metabolism > Biosynthesis of other secondary metabolites

Monobactams are beta-lactam antibiotics containing a monocyclic beta-lactam nucleus, which is structurally different from penicillin and cephalosporin core structures with another fused ring. This diagram shows biosynthesis of nocardicin A, a naturally occurring monobactam, via the pentapeptide formed by condensation of L-4-hydroxyphenylglycine (L-pHPG), L-arginine and L-serine. Other naturally occurring monobactams are also shown but the biosynthetic pathway is not yet fully characterized. Sulfazecin and other 3-aminomonobactamic acid derivatives are derived from serine or threonine, and tabtoxinine-beta-lactam is a phytotoxin. Aztreonam, a synthetic monobactam originally isolated as SQ 26,180 from Chromobacterium violaceum, is the first clinically used monobactam.
